Protein modification > phosphorylation > TKL protein kinase superfamily > LRR-VIII protein kinase families > protein kinase (LRR-VIII-2)
Calamus simplicifolius, MapMan bin assignment (PLAZA 5.0)

Identifier: 18.4.1.8.2
Parent bin: Protein modification > phosphorylation > TKL protein kinase superfamily > LRR-VIII protein kinase families

Genes assigned to this bin (19):
CALSI_Maker00019453, CALSI_Maker00044313, CALSI_Maker00029079, CALSI_Maker00003018, CALSI_Maker00029064, CALSI_Maker00037054, CALSI_Maker00032978, CALSI_Maker00005204, CALSI_Maker00040278, CALSI_Maker00044311, CALSI_Maker00005211, CALSI_Maker00005209, CALSI_Maker00040471, CALSI_Maker00044310, CALSI_Maker00032347, CALSI_Maker00008933, CALSI_Maker00040468, CALSI_Maker00048134, CALSI_Maker00023430
